Polycomb repressive complex - Plectropomus leopardus (leopard coralgrouper)
KEGG pathway plep03083
Organism: Plectropomus leopardus (leopard coralgrouper) (Eukaryotes > Animals > Fishes > other Teleostei)
Projected from a reference pathway through KEGG orthologs, so not all of it need apply to this organism.
Class: Genetic Information Processing > Chromosome

[Genes]
skp1 (121952874): S-phase kinase-associated protein 1 [K03094]
121945190: casein kinase II subunit beta [K03115]
csnk2b (121957857): casein kinase II subunit beta [K03115]
121953689: protein max-like isoform X1 [K04453]
max (121955156): protein max isoform X1 [K04453]
crebbpa (121941821): LOW QUALITY PROTEIN: histone lysine acetyltransferase CREBBP [K04498; EC 2.3.1.48]
ep300b (121956602): histone acetyltransferase p300 isoform X1 [K04498; EC 2.3.1.48]
crebbpb (121956819): CREB binding protein b isoform X1 [K04498; EC 2.3.1.48]
ep300a (121959159): histone acetyltransferase p300 isoform X1 [K04498; EC 2.3.1.48]
tfdp1a (121949566): transcription factor Dp-1a [K04683]
121955313: histone deacetylase 2-like [K06067; EC 3.5.1.98]
ube2d4 (121944176): ubiquitin-conjugating enzyme E2 D4 [K06689; EC 2.3.2.23]
ube2d2l (121947809): ubiquitin-conjugating enzyme E2 2-like [K06689; EC 2.3.2.23]
ube2d2 (121947849): ubiquitin-conjugating enzyme E2 D2 [K06689; EC 2.3.2.23]
ube2d3 (121953216): ubiquitin-conjugating enzyme E2 D2-like [K06689; EC 2.3.2.23]
121954558: ubiquitin-conjugating enzyme E2-17 kDa-like [K06689; EC 2.3.2.23]
ube2d1b (121958510): ubiquitin-conjugating enzyme E2 D4-like [K06689; EC 2.3.2.23]
bap1 (121958618): LOW QUALITY PROTEIN: ubiquitin carboxyl-terminal hydrolase BAP1 [K08588; EC 3.4.19.12]
121937584: transcriptional repressor protein YY1-like isoform X1 [K09201]
yy1a (121953946): transcriptional repressor protein YY1a [K09201]
e2f6 (121955494): transcription factor E2F6 [K09390]
121964897: transcription factor E2FA-like [K09390]
foxk1 (121941719): forkhead box protein K1 [K09404]
foxk2b (121956629): forkhead box protein K2 [K09404]
foxk2a (121959042): LOW QUALITY PROTEIN: forkhead box protein K2 [K09404]
ogt.1 (121948206): protein O-GlcNAc transferase [K09667; EC 2.4.1.255]
kdm2aa (121941507): lysine (K)-specific demethylase 2Aa isoform X1 [K10276; EC 1.14.11.27]
kdm2ba (121944340): lysine (K)-specific demethylase 2Ba isoform X1 [K10276; EC 1.14.11.27]
kdm2ab (121947896): lysine-specific demethylase 2A [K10276; EC 1.14.11.27]
kdm2bb (121959647): lysine-specific demethylase 2B isoform X1 [K10276; EC 1.14.11.27]
121937930: E3 ubiquitin-protein ligase RING2-A-like [K10695; EC 2.3.2.27]
rnf2 (121951528): E3 ubiquitin-protein ligase RING2 [K10695; EC 2.3.2.27]
121957744: E3 ubiquitin-protein ligase RING2-A-like isoform X1 [K10695; EC 2.3.2.27]
121945961: histone-binding protein RBBP7 [K10752]
ezh2 (121960957): [histone H3]-lysine27 N-trimethyltransferase EZH2 [K11430; EC 2.1.1.356]
121941949: E3 SUMO-protein ligase CBX4-like isoform X1 [K11452; EC 2.3.2.-]
cbx4 (121956972): E3 SUMO-protein ligase CBX4 [K11452; EC 2.3.2.-]
nptxrb (121941594): chromobox protein 6 [K11453]
cbx7a (121956802): chromobox protein 7 [K11454]
cbx7b (121958644): chromobox protein 7 [K11454]
cbx8a (121937939): chromobox protein 8 [K11455]
cbx8b (121941950): chromobox protein 8 [K11455]
phc1 (121945233): polyhomeotic-like protein 1 [K11456]
121957737: polyhomeotic-like protein 1 [K11456]
121947309: polyhomeotic-like protein 2 [K11457]
phc2b (121959549): polyhomeotic-like protein 2 [K11457]
phc3a (121951924): polyhomeotic-like protein 3 [K11458]
phc3b (121960958): polyhomeotic-like protein 3 [K11458]
bmi1a (121960983): polycomb group RING finger protein 4 [K11459]
121942453: polycomb group RING finger protein 2 [K11460]
121945922: polycomb protein SCMH1 [K11461]
eed (121962790): polycomb protein EED [K11462]
suz12b (121941876): polycomb protein SUZ12 [K11463]
121956799: polycomb protein SUZ12 [K11463]
121941055: sex comb on midleg-like protein 2 [K11465]
scml2 (121947395): sex comb on midleg-like protein 2 [K11465]
phf1 (121945867): PHD finger protein 1 isoform X1 [K11467]
121950287: YY1-associated factor 2 [K11468]
yaf2 (121961507): YY1-associated factor 2 [K11468]
rybpb (121952454): RING1 and YY1-binding protein [K11469]
pcgf6 (121954682): polycomb group RING finger protein 6 [K11470]
asxl1 (121946720): additional sex combs-like protein [K11471]
asxl2 (121953317): additional sex combs-like protein [K11471]
jarid2b (121957959): protein Jumonji [K11478]
aurkb (121948047): aurora kinase B [K11479; EC 2.7.11.1]
mtf2 (121951055): metal-response element-binding transcription factor 2 [K11485]
pcgf1 (121948117): polycomb group RING finger protein 1 [K11487]
pcgf3 (121948077): polycomb group RING finger protein 3 [K11488]
121954463: polycomb group RING finger protein 5 [K11489]
cbx3b (121945407): chromobox protein 3 [K11586]
cbx3a (121957602): chromobox protein 3 [K11586]
dcaf7 (121956619): DDB1- and CUL4-associated factor 7 [K11805]
121959259: DDB1- and CUL4-associated factor 7-like [K11805]
usp7 (121956159): ubiquitin carboxyl-terminal hydrolase 7 isoform X1 [K11838; EC 3.4.19.12]
usp16 (121943755): ubiquitin carboxyl-terminal hydrolase 16 [K11844; EC 3.4.19.12]
usp45 (121945501): ubiquitin carboxyl-terminal hydrolase 45 [K11844; EC 3.4.19.12]
tex10 (121945559): testis-expressed protein 10 homolog [K14827]
wdr5 (121959716): COMPASS component SWD3 [K14963]
hcfc1a (121955469): host cell factor 1 [K14966]
ezh1 (121956843): [histone H3]-lysine27 N-trimethyltransferase EZH1 [K17451; EC 2.1.1.356]
121949926: zinc finger protein AEBP2-like isoform X1 [K17452]
aebp2 (121961527): zinc finger protein aebp2-like [K17452]
auts2a (121952724): autism susceptibility gene 2 protein [K23214]
bcor (121948702): bcl-6 corepressor [K23215]
121963057: bcl-6 corepressor [K23215]
mbd5 (121962762): methyl-CpG-binding domain protein 5 [K23219]
mgaa (121953252): MAX gene-associated protein [K23399]
bcorl1 (121948153): BCL-6 corepressor-like protein 1 [K26199]
fbrs (121958472): fibrosin-1 [K26253]
fbrsl1 (121944541): fibrosin-1-like protein [K26254]
lcor (121942285): ligand-dependent corepressor [K26260]
121954964: ligand-dependent corepressor [K26260]
sfmbt1 (121954957): scm-like with four MBT domains protein [K26269]
sfmbt2 (121961670): scm-like with four MBT domains protein [K26269]
mbd6 (121946772): methyl-CpG-binding domain protein 6 [K26585]
